Hypericibacter-adhaerens (paromita98/RECONSTRUCTION-OF-GENOME-SCALE-METABOLIC-MODEL): formaldehyde oxidation I
Organism: Hypericibacter adhaerens
7 reactions and 1 gene.

reaction | equation | compartment | EC | gene rule | PMID
rxn00558_c0: D-glucose-6-phosphate aldose-ketose-isomerase | D-glucose-6-phosphate <=> D-fructose-6-phosphate | cytosol | 5.3.1.9 | NZ_CP042582_1_1429220_1427628 | -
rxn02380_c0: beta-D-Glucose 6-phosphate ketol-isomerase | beta-D-Glucose 6-phosphate <=> D-fructose-6-phosphate | cytosol | 5.3.1.9 | NZ_CP042582_1_1429220_1427628 | -
rxn00604_c0: D-glucose-6-phosphate:NADP+ 1-oxidoreductase | NADP + D-glucose-6-phosphate <=> H+ + NADPH + 6-phospho-D-glucono-1-5-lactone | cytosol | 1.1.1.49 | - | -
rxn01975_c0: beta-D-Glucose-6-phosphate:NADP+ 1-oxoreductase | NADP + beta-D-Glucose 6-phosphate <=> H+ + NADPH + 6-phospho-D-glucono-1-5-lactone | cytosol | 1.1.1.49 | - | -
rxn15072_c0: D-glucose-6-phosphate:NADP+ 1-oxidoreductase | NADP + 6-O-phosphonato-alpha-D-glucopyranose <=> H+ + NADPH + 6-phospho-D-glucono-1-5-lactone | cytosol | 1.1.1.49 | - | -
rxn01977_c0: alpha-D-Glucose 6-phosphate ketol-isomerase | D-glucose-6-phosphate <=> beta-D-Glucose 6-phosphate | cytosol | 5.3.1.9 | NZ_CP042582_1_1429220_1427628 | -
rxn15364_c0: alpha-D-Glucose 6-phosphate ketol-isomerase | 6-O-phosphonato-alpha-D-glucopyranose <=> 6-O-phosphonato-beta-D-fructofuranose | cytosol | 5.3.1.9 | NZ_CP042582_1_1429220_1427628 | -